UMP biosynthesis via de novo pathway in Polynucleobacter wuianus

Class: Pyrimidine metabolism. Proteins placed by automatic annotation (unreviewed entries).

Sub-pathway: (S)-dihydroorotate from bicarbonate
Step 1 of 3: carbamoyl-phosphate synthase (glutamine-hydrolyzing) (EC 6.3.5.5); glutaminase (EC 3.5.1.2). Genes: carA (A8O14_04885, A0A191UIJ7)
  hydrogencarbonate + L-glutamine + 2 ATP + H2O = carbamoyl phosphate + L-glutamate + 2 ADP + phosphate + 2 H(+) [RHEA:18633]
  L-glutamine + H2O = L-glutamate + NH4(+) [RHEA:15889]
Step 1 of 3: carbamoyl-phosphate synthase (glutamine-hydrolyzing) (EC 6.3.5.5); carbamoyl-phosphate synthase (ammonia) (EC 6.3.4.16). Genes: carB (A8O14_04890, A0A191UF20)
  hydrogencarbonate + L-glutamine + 2 ATP + H2O = carbamoyl phosphate + L-glutamate + 2 ADP + phosphate + 2 H(+) [RHEA:18633]
  hydrogencarbonate + NH4(+) + 2 ATP = carbamoyl phosphate + 2 ADP + phosphate + 2 H(+) [RHEA:18029]
Step 2 of 3: aspartate carbamoyltransferase (EC 2.1.3.2). Genes: pyrB (A8O14_01320, A0A191UCW1)
  carbamoyl phosphate + L-aspartate = N-carbamoyl-L-aspartate + phosphate + H(+) [RHEA:20013]
Step 3 of 3: dihydroorotase (EC 3.5.2.3). Genes: pyrC (A8O14_10550, A0A191UHI2)
  (S)-dihydroorotate + H2O = N-carbamoyl-L-aspartate + H(+) [RHEA:24296]

Sub-pathway: orotate from (S)-dihydroorotate (quinone route)
Step 1 of 1: dihydroorotate dehydrogenase (quinone) (EC 1.3.5.2). Genes: pyrD (A8O14_04210, A0A191UEP7)
  (S)-dihydroorotate + a quinone = orotate + a quinol [RHEA:30187]

Sub-pathway: UMP from orotate
Step 1 of 2: orotate phosphoribosyltransferase (EC 2.4.2.10). Genes: pyrE (A8O14_11145, A0A191UI53)
  orotidine 5'-phosphate + diphosphate = orotate + 5-phospho-alpha-D-ribose 1-diphosphate [RHEA:10380]
Step 2 of 2: orotidine-5'-phosphate decarboxylase (EC 4.1.1.23). Genes: pyrF (A8O14_01185, A0A191UD58)
  orotidine 5'-phosphate + H(+) = UMP + CO2 [RHEA:11596]
